Organism: Vanilla planifolia
Source: MapMan bin assignment (PLAZA 5.0)

Genes assigned to this bin (1):
- HPP92_000723

MapMan bin: Phytohormone action > abscisic acid > biosynthesis > neoxanthin biosynthesis cofactor (NXD1)
Identifier: 11.1.1.3
Parent bin: Phytohormone action > abscisic acid > biosynthesis
